Target: A6JW94
Organism: Rattus norvegicus (translated from human by orthology)
Evidence: text mining, prediction, high-throughput screens or automatic expansion of pathway diagrams; not curated as such by hand
Identifier: A6JW94

Text-mined or predicted regulation:
- Adam17 acts on A6JW94 [Sparser; PMID 12110133, 16754954, 18443205, 19808894, 22823902, 24648009, 24966659, 25352752, 25355439, 26976796, 29425748]
- A0A8I6A5V4 acts on A6JW94 [REACH, Sparser; PMID 19808894, 21478880, 23891856, 25381390, 29845385]
- Jun (Transcription factor Jun) acts on A6JW94 [REACH, Sparser; PMID 11160134, 17084711, 23872396, 29880906, 33343375]
- Egf acts on A6JW94 [BEL-Large-Corpus, REACH; PMID 17081983, 22227580, 25886138]
- Grk2 acts on A6JW94 [REACH, Sparser; PMID 21518983, 24812353, 25147759]
- Il6 (Interleukin-6) acts on A6JW94 [REACH, Sparser; PMID 16418171, 18796617, 30843740]
- Rps6 (Small ribosomal subunit protein eS6) acts on A6JW94 [REACH, Sparser; PMID 15249583, 19121779, 29496905]
- A6HRG9 acts on A6JW94 [REACH; PMID 27872488, 31395691]
- Foxo1 (Forkhead box protein O1) acts on A6JW94 [REACH; PMID 17077083, 19482711]
- Lep (Leptin) acts on A6JW94 [REACH, Sparser; PMID 21103061, 21123564]
- Renbp (N-acylglucosamine 2-epimerase) acts on A6JW94 [REACH; PMID 18380932, 18792873]
- Retn acts on A6JW94 [REACH; PMID 21478152, 22961082]
- Rps6kb2 acts on A6JW94 [REACH, Sparser; PMID 20932932, 23898460]
- A6IWQ8 acts on A6JW94 [REACH; PMID 21792376]
- A6JJR8 acts on A6JW94 [NetworKIN; PMID 17570479]
- A6K0W2 acts on A6JW94 [REACH; PMID 23182460]
- Agt (Angiotensinogen) acts on A6JW94 [BEL-Large-Corpus; PMID 15802620]
- Asb4 acts on A6JW94 [REACH; PMID 17276034]
- Cblif acts on A6JW94 [Sparser; PMID 32071312]
- Cdk1 (Cyclin-dependent kinase 1) acts on A6JW94 [NetworKIN; PMID 17570479]
- Cdk2 acts on A6JW94 [NetworKIN; PMID 17570479]
- Ces2e (Pyrethroid hydrolase Ces2e) acts on A6JW94 [REACH; PMID 28099843]
- Ces2h acts on A6JW94 [REACH; PMID 28099843]
- Cnr1 (Cannabinoid receptor 1) acts on A6JW94 [REACH, Sparser; PMID 22307032]
- Eif2s1 (Eukaryotic translation initiation factor 2 subunit 1) acts on A6JW94 [REACH; PMID 19501568]
- F7F110 acts on A6JW94 [REACH; PMID 20702573]
- Gab1 acts on A6JW94 [REACH; PMID 23431498]
- Gps1 acts on A6JW94 [REACH; PMID 17276034]
- Hmgb1 acts on A6JW94 [REACH; PMID 28542588]
- Hmgb1-ps34 acts on A6JW94 [REACH; PMID 28542588]
- Irak1 acts on A6JW94 [REACH; PMID 31565650]
- LOC108349532 acts on A6JW94 [REACH; PMID 28542588]
- LOC134483981 acts on A6JW94 [REACH; PMID 28542588]
- Lyn (Tyrosine-protein kinase Lyn) acts on A6JW94 [NetworKIN; PMID 17570479]
- Myo1c acts on A6JW94 [REACH; PMID 16754954]
- Pcmt1 acts on A6JW94 [REACH; PMID 26468734]
- Pcsk7 (Proprotein convertase subtilisin/kexin type 7) acts on A6JW94 [REACH; PMID 21447485]
- Pkd1 acts on A6JW94 [REACH; PMID 22227580]
- Prkdc acts on A6JW94 [NetworKIN; PMID 17570479]
- Rps6ka2 acts on A6JW94 [Sparser; PMID 23565163]
- Rps6ka3 acts on A6JW94 [NetworKIN; PMID 17570479]
- Selenop (Selenoprotein P) acts on A6JW94 [REACH; PMID 21035759]
- Slc2a4 (Solute carrier family 2, facilitated glucose transporter member 4) acts on A6JW94 [REACH; PMID 26345110]
- Signalling regulators without a cited paper, each acts on A6JW94: Pdgfrb, Src [Li2012]
- Epas1 induces transcription of A6JW94 [GEREDB; PMID 15258146, 17202795]
- Esr1 induces transcription of A6JW94 [ExTRI, GEREDB, PAZAR, DoRothEA confidence D; PMID 15595626, 22182837]
- Atf3 (Cyclic AMP-dependent transcription factor ATF-3) represses transcription of A6JW94 [ExTRI, GEREDB; PMID 16736133]
- Hbp1 induces transcription of A6JW94 [ExTRI; PMID 22236369]
- Myod1 induces transcription of A6JW94 [ExTRI, ReMap, DoRothEA confidence D; PMID 20139895]
- Nfkb2 induces transcription of A6JW94 [ExTRI; PMID 22236369]
- Tfap2a induces transcription of A6JW94 [ExTRI; PMID 20097161]
- Tfap2b induces transcription of A6JW94 [ExTRI; PMID 20097161]
- Transcription factors without a cited paper, each regulates transcription of A6JW94: A0A0A0MY02, Gata6, Onecut1 [ReMap, DoRothEA confidence D]; A0A8I5ZMQ8, A6IHU9, A6KC47, E2f4, Egr1, Ets1, Fos, Foxp1, Gata2, Gata3, Hnf4a, Prdm14, Runx1, Tfap2c [PAZAR, DoRothEA confidence D]; A6K7B1, Ep300 [ENCODE-proximal]; Foxa1 [ENCODE-proximal, PAZAR, DoRothEA confidence D]; Mitf [ARACNe-GTEx, PAZAR, DoRothEA confidence D]